Pathway: Valine, leucine and isoleucine degradation - Candidatus Desulforudis audaxviator
KEGG pathway dau00280
Organism: Candidatus Desulforudis audaxviator (Prokaryotes > Bacteria > Clostridia > Desulforudis)
Derived from the reference map by orthology, which does not show that the pathway is active here.
Class: Metabolism > Amino acid metabolism

## Reactions
  L-Leucine <=> 4-Methyl-2-oxopentanoate. L-Leucine + 2-Oxoglutarate <=> 4-Methyl-2-oxopentanoate + L-Glutamate (R01090, EC 2.6.1.42). Catalysed by branched-chain amino acid aminotransferase: Daud_0351, Daud_2032.
  L-Valine <=> 3-Methyl-2-oxobutanoic acid. L-Valine + 2-Oxoglutarate <=> 3-Methyl-2-oxobutanoic acid + L-Glutamate (R01214, EC 2.6.1.42). Catalysed by branched-chain amino acid aminotransferase: Daud_0351, Daud_2032.
  L-Isoleucine <=> (S)-3-Methyl-2-oxopentanoic acid. L-Isoleucine + 2-Oxoglutarate <=> (S)-3-Methyl-2-oxopentanoic acid + L-Glutamate (R02199, EC 2.6.1.42). Catalysed by branched-chain amino acid aminotransferase: Daud_0351, Daud_2032.
